Menaquinone biosynthesis in Pseudonocardia sediminis

Class: Quinol/quinone metabolism. Proteins placed by automatic annotation (unreviewed entries).

Sub-pathway: menaquinol from 1,4-dihydroxy-2-naphthoate
Step 1 of 2: 1,4-dihydroxy-2-naphthoate polyprenyltransferase (EC 2.5.1.74). Genes: menA (EV383_5467, A0A4Q7V4W7)
  an all-trans-polyprenyl diphosphate + 1,4-dihydroxy-2-naphthoate + H(+) = a 2-demethylmenaquinol + CO2 + diphosphate [RHEA:26478]
Step 2 of 2: demethylmenaquinone methyltransferase (EC 2.1.1.163). Genes: menG (EV383_5443, A0A4V2FRG5)
  a 2-demethylmenaquinol + S-adenosyl-L-methionine = a menaquinol + S-adenosyl-L-homocysteine + H(+) [RHEA:42640]

Not placed at a step:
Member: o-succinylbenzoate synthase (EC 4.2.1.113). Genes: menC (EV383_1396, A0A4V2FQF4)
  (1R,6R)-6-hydroxy-2-succinyl-cyclohexa-2,4-diene-1-carboxylate = 2-succinylbenzoate + H2O [RHEA:10196]
Member: 2-succinyl-5-enolpyruvyl-6-hydroxy-3-cyclohexene-1-carboxylic-acid synthase (EC 2.2.1.9). Genes: menD (EV383_5450, A0A4Q7V1V5)
  isochorismate + 2-oxoglutarate + H(+) = 5-enolpyruvoyl-6-hydroxy-2-succinyl-cyclohex-3-ene-1-carboxylate + CO2 [RHEA:25593]
Member: 1,4-dihydroxy-2-naphthoyl-CoA synthase (EC 4.1.3.36). Genes: menB (EV383_2563, A0A4Q7UV84), menB (EV383_4112, A0A4Q7UYN7), menB (EV383_5462, A0A4Q7V714)
  2-succinylbenzoyl-CoA + H(+) = 1,4-dihydroxy-2-naphthoyl-CoA + H2O [RHEA:26562]
